Pantothenate/CoA biosynthesis in Ephemeroptericola cinctiostellae F02

Genome GCF_003339525.1 (Betaproteobacteria); 7 of 13 orthologous groups present.

- PanB, Ketopantoate hydroxymethyltransferase (COG0413; EC 2.1.2.11): DTO96_RS07820 (WP_114563974.1, 277 aa)
- PanD, Aspartate 1-decarboxylase (COG0853; EC 4.1.1.11): DTO96_RS05365 (WP_114562553.1, 124 aa)
- PanC, Pantothenate synthetase (pantoate--beta-alanine ligase, AMP-forming) (COG0414; EC 6.3.2.1): DTO96_RS07830 (WP_114562985.1, 283 aa)
- CoaA, Pantothenate kinase (COG1072; EC 2.7.1.33): DTO96_RS12285 (WP_114563775.1, 203 aa)
- CoaBC, Phosphopantothenoylcysteine synthetase (COG0452; EC 4.1.1.36;EC 6.3.2.5): DTO96_RS07680 (WP_114562956.1, 402 aa)
- CoaD, Phosphopantetheine adenylyltransferase (COG0669; EC 2.7.7.3): DTO96_RS02690 (WP_114562089.1, 164 aa)
- CoaE, Dephospho-CoA kinase (COG0237; EC 2.7.1.24): DTO96_RS04390 (WP_114562389.1, 230 aa)
Not found in this genome: PanE (COG1893), GadA (COG0076), aPPS (COG1701), PanK (COG5146), PoK (COG1829), CAB4 (COG1019)
